Gut microbiome atlas model msp_1083: Glycolysis / Gluconeogenesis
Organism: unclassified Alistipes (metagenomic species pangenome msp_1083)
16 reactions.
The model file names no subsystems; reactions are grouped by the subsystem or pathway that their identifiers have in BiGG, VMH, KEGG or MetaCyc, so a group may be only a fragment of its pathway.

1. ATP:oxaloacetate carboxy-lyase (transphosphorylating) (rxn00247), EC 4.1.1.49
   ATP + Oxaloacetate + H+ => ADP + CO2 + Phosphoenolpyruvate  (cytosol)

2. ATP:pyruvate O2-phosphotransferase (rxn00148), EC 2.7.1.40
   ADP + Phosphoenolpyruvate => ATP + Pyruvate  (cytosol)

3. pyruvate:thiamin diphosphate acetaldehydetransferase (rxn00011), EC 1.2.4.1, 2.2.1.6, 4.1.1.1
   Pyruvate + TPP + H+ => CO2 + 2-Hydroxyethyl-ThPP  (cytosol)

4. pyruvate:ferredoxin 2-oxidoreductase (CoA-acetylating) (rxn13974), EC 1.2.7.1
   CoA + Pyruvate + 2 Oxidizedferredoxin => CO2 + Acetyl-CoA + 2 H+ + 2 Reducedferredoxin  (cytosol)

5. 2-Phospho-D-glycerate hydro-lyase (rxn00459), EC 4.2.1.11
   2-Phospho-D-glycerate <=> H2O + Phosphoenolpyruvate  (cytosol)

6. Ethanol:NAD+ oxidoreductase (rxn00543), EC 1.1.1.1, 1.1.1.71
   NAD + Ethanol <=> NADH + H+ + Acetaldehyde  (cytosol)

7. Acetaldehyde:NAD+ oxidoreductase (rxn00506), EC 1.2.1.3, 1.2.1.5
   H2O + NAD + Acetaldehyde => NADH + Acetate + 2 H+  (cytosol)

8. Acetate:CoA ligase (AMP-forming) (rxn00175), EC 6.2.1.1
   ATP + CoA + Acetate + H+ => PPi + AMP + Acetyl-CoA  (cytosol)

9. alpha-D-Glucose 1-phosphate 1,6-phosphomutase (rxn00704), EC 5.4.2.2, 5.4.2.5
   Glucose-1-phosphate <=> D-glucose-6-phosphate  (cytosol)

10. alpha-D-Glucose 6-phosphate ketol-isomerase (rxn01977), EC 5.1.3.15, 5.3.1.9
   D-glucose-6-phosphate <=> beta-D-Glucose 6-phosphate  (cytosol)

11. beta-D-Glucose 6-phosphate ketol-isomerase (rxn02380), EC 5.3.1.9
   beta-D-Glucose 6-phosphate <=> D-fructose-6-phosphate  (cytosol)

12. D-Glyceraldehyde-3-phosphate ketol-isomerase (rxn00747), EC 5.3.1.1
   Glyceraldehyde3-phosphate <=> Glycerone-phosphate  (cytosol)

13. ATP:3-phospho-D-glycerate 1-phosphotransferase (rxn01100), EC 2.7.2.3
   ADP + 1,3-Bisphospho-D-glycerate => ATP + H+ + 3-Phosphoglycerate  (cytosol)

14. 2-Phospho-D-glycerate 2,3-phosphomutase (rxn01106), EC 5.4.2.1, 5.4.2.4
   2-Phospho-D-glycerate <=> 3-Phosphoglycerate  (cytosol)

15. alpha-D-Glucose 1-epimerase (rxn01171), EC 5.1.3.3
   D-Glucose <=> beta-D-Glucose  (cytosol)

16. ATP:D-glucose 6-phosphotransferase (rxn01169), EC 2.7.1.1, 2.7.1.2
   ATP + beta-D-Glucose => ADP + beta-D-Glucose 6-phosphate  (cytosol)